MapMan bin: Lipid metabolism > sphingolipid metabolism > ceramide biosynthesis > sphingobase hydroxylase (SBH/SUR2)
Species: Solanum lycopersicum
Database: MapMan bin assignment (MapMan store resource 539)
Identifier: 5.4.1.3
Parent bin: Lipid metabolism > sphingolipid metabolism > ceramide biosynthesis

Genes assigned to this bin (3):
- LOC101265235 (sphinganine C4-monooxygenase 1)
- LOC101248229 (sphinganine C4-monooxygenase 1)
- Solyc04g072180
